Protein lipoylation via endogenous pathway in Halovenus carboxidivorans

Class: Protein modification. Proteins placed by automatic annotation (unreviewed entries).

Sub-pathway: protein N(6)-(lipoyl)lysine from octanoyl-[acyl-carrier-protein]
Step 2 of 2: lipoyl synthase (EC 2.8.1.8). Genes: lipA (GRX03_09735, A0A6B0T1G7)
  [[Fe-S] cluster scaffold protein carrying a second [4Fe-4S](2+) cluster] + N(6)-octanoyl-L-lysyl-[protein] + 2 oxidized [2Fe-2S]-[ferredoxin] + 2 S-adenosyl-L-methionine + 4 H(+) = [[Fe-S] cluster scaffold protein] + N(6)-[(R)-dihydrolipoyl]-L-lysyl-[protein] + 4 Fe(3+) + 2 hydrogen sulfide + 2 5'-deoxyadenosine + 2 L-methionine + 2 reduced [2Fe-2S]-[ferredoxin] [RHEA:16585]
